Molybdopterin biosynthesis in Vibrio pectenicida

Class: Cofactor biosynthesis. Proteins placed by automatic annotation (unreviewed entries).

Member: molybdopterin synthase (EC 2.8.1.12). Genes: moaE (EJA03_06410, A0A3R9F9G6)
  2 [molybdopterin-synthase sulfur-carrier protein]-C-terminal-Gly-aminoethanethioate + cyclic pyranopterin phosphate + H2O = molybdopterin + 2 [molybdopterin-synthase sulfur-carrier protein]-C-terminal Gly-Gly + 2 H(+) [RHEA:26333]
Member: molybdopterin molybdotransferase (EC 2.10.1.1). Genes: EJA03_19165 (A0A427TVP7)
  adenylyl-molybdopterin + molybdate = Mo-molybdopterin + AMP + H(+) [RHEA:35047]
Member: GTP 3',8-cyclase (EC 4.1.99.22). Genes: moaA (EJA03_06390, A0A3R9EE65)
  GTP + AH2 + S-adenosyl-L-methionine = (8S)-3',8-cyclo-7,8-dihydroguanosine 5'-triphosphate + 5'-deoxyadenosine + L-methionine + A + H(+) [RHEA:49576]
Member: cyclic pyranopterin monophosphate synthase (EC 4.6.1.17). Genes: moaC (EJA03_06400, A0A3R9F7X0)
  (8S)-3',8-cyclo-7,8-dihydroguanosine 5'-triphosphate = cyclic pyranopterin phosphate + diphosphate [RHEA:49580]
Other members. Genes: EJA03_06405 (A0A3R9EHV3), moaB (EJA03_06395, A0A3R9G4D7)
